A KEGG organism pathway
Organism: Thermotoga sp. RQ2 (Prokaryotes > Bacteria > Thermotogota > Thermotoga)
The steps and any description are KEGG's general ones. This genome's genes are matched to them by orthology.

[Reactions]
- L-Selenocysteine => L-Alanine + Hydrogen selenide. L-Selenocysteine + Reduced acceptor <=> Hydrogen selenide + L-Alanine + Acceptor (R03599, EC 4.4.1.16). Catalysed by cysteine desulfurase / selenocysteine lyase: TRQ2_1458.
- Selenohomocysteine => L-Selenomethionine. Selenohomocysteine + 5-Methyltetrahydropteroyltri-L-glutamate <=> L-Selenomethionine + Tetrahydropteroyltri-L-glutamate (R09365, EC 2.1.1.13, 2.1.1.14). Catalysed by 5-methyltetrahydrofolate--homocysteine methyltransferase: TRQ2_0680; 5-methyltetrahydropteroyltriglutamate--homocysteine methyltransferase: TRQ2_1533.
- L-Selenomethionine => Selenomethionyl-tRNA(Met). ATP + L-Selenomethionine + tRNA(Met) <=> AMP + Diphosphate + Selenomethionyl-tRNA(Met) (R04773, EC 6.1.1.10). Catalysed by methionyl-tRNA synthetase: TRQ2_1732.
- Selenite => Hydrogen selenide. Hydrogen selenide + 3 NADP+ + 3 H2O <=> Selenite + 3 NADPH + 5 H+ (R03596, EC 1.8.1.9). Catalysed by thioredoxin reductase (NADPH): TRQ2_0058, TRQ2_0814.
- Methylselenic acid => Methaneselenol. 2 NADPH + 2 H+ + Methylselenic acid <=> 2 NADP+ + 2 H2O + Methaneselenol (R09372, EC 1.8.1.9). Catalysed by thioredoxin reductase (NADPH): TRQ2_0058, TRQ2_0814.

Name of this pathway: Selenocompound metabolism - Thermotoga sp. RQ2
KEGG pathway trq00450
Class: Metabolism > Metabolism of other amino acids
